Entner-Doudoroff pathway in Vreelandella maris

Class: Carbohydrate metabolism. Proteins placed by automatic annotation (unreviewed entries).

Member: phosphogluconate dehydratase (EC 4.2.1.12). Genes: edd (HUO07_18600, A0A7Y6VAQ3)
  6-phospho-D-gluconate = 2-dehydro-3-deoxy-6-phospho-D-gluconate + H2O [RHEA:17277]
